Glycine, serine, alanine, and threonine metabolism in Colwellia psychrerythraea 34H 34H BAA 681
Subsystem of EMBL GEMs Colwellia psychrerythraea 34H 34H BAA 681, a genome-scale metabolic model of Colwellia psychrerythraea 34H 34H BAA 681. It holds 3 reactions and 3 genes.
The model file names no subsystems; reactions are grouped by the subsystem or pathway that their identifiers have in BiGG, VMH, KEGG or MetaCyc, so a group may be only a fragment of its pathway.

1. Glycine C acetyltransferase  irreversible (GLYATi), EC 2.3.1.37
   L-2-Amino-3-oxobutanoate + CoA => Acetyl-CoA + Glycine  (cytosol)
   Genes: WP_011040995.1

2. L-allo-Threonine Aldolase (THRA2i), EC 4.1.2.5
   L-Allo-threonine => Acetaldehyde + Glycine  (cytosol)
   Genes: WP_011041578.1

3. Threonine aldolase (THRAi), EC 4.1.2.5
   L-Threonine => Acetaldehyde + Glycine  (cytosol)
   Genes: WP_011041578.1 or WP_011044592.1